Organism: Leptospira alexanderi serovar Manhao 3 str. L 60. Proteins placed by automatic annotation (unreviewed entries).

Other members. Genes: psd (LEP1GSC062_3419, V6IE51)

Pathway: phosphatidylethanolamine biosynthesis (phospholipid metabolism) in Leptospira alexanderi serovar Manhao 3 str. L 60.
